Target: Atp5f1e
Organism: Rattus norvegicus (translated from human by orthology)
Evidence: text mining, prediction, high-throughput screens or automatic expansion of pathway diagrams; not curated as such by hand
Identifier: P29418
Protein name: ATP synthase F(1) complex subunit epsilon, mitochondrial

Text-mined or predicted regulation:
1. Transcription factors without a cited paper, each regulates transcription of Atp5f1e: A6JCE7, Tead2 [ReMap, DoRothEA confidence D]; E2f4, Esr1, Foxa1, Mitf, Prdm14, Spi1 [PAZAR, DoRothEA confidence D]